Valine, leucine and isoleucine biosynthesis - Serinus canaria (common canary)
KEGG pathway scan00290
Organism: Serinus canaria (common canary) (Eukaryotes > Animals > Birds > Passeriformes)
Derived from the reference map by orthology, which does not show that the pathway is active here.
Class: Metabolism > Amino acid metabolism

[Reactions]
3-Methyl-2-oxobutanoic acid => L-Valine. L-Valine + 2-Oxoglutarate <=> 3-Methyl-2-oxobutanoic acid + L-Glutamate (R01214, EC 2.6.1.42). Catalysed by branched-chain amino acid aminotransferase: BCAT1 (103820500).
(S)-3-Methyl-2-oxopentanoic acid => L-Isoleucine. L-Isoleucine + 2-Oxoglutarate <=> (S)-3-Methyl-2-oxopentanoic acid + L-Glutamate (R02199, EC 2.6.1.42). Catalysed by branched-chain amino acid aminotransferase: BCAT1.
L-Threonine => 2-Oxobutanoate. L-Threonine <=> 2-Oxobutanoate + Ammonia (R00996, EC 4.3.1.19). Catalysed by threonine dehydratase: 103814207; L-serine/L-threonine ammonia-lyase: SDSL (103818055).
L-Leucine <=> 4-Methyl-2-oxopentanoate. L-Leucine + 2-Oxoglutarate <=> 4-Methyl-2-oxopentanoate + L-Glutamate (R01090, EC 2.6.1.42). Catalysed by branched-chain amino acid aminotransferase: BCAT1.

[Compounds on the reference map, across all species]
Pyruvate; Acetyl-CoA; 2-Oxobutanoate; L-Leucine; 3-Methyl-2-oxobutanoic acid; L-Valine; L-Threonine; 4-Methyl-2-oxopentanoate; L-Isoleucine; (S)-3-Methyl-2-oxopentanoic acid; 2-Methylmaleate; alpha-Isopropylmalate; (R)-2-Methylmalate; 2-Isopropylmaleate; 3-Hydroxy-3-methyl-2-oxobutanoic acid; (2S)-2-Isopropyl-3-oxosuccinate; (R)-2,3-Dihydroxy-3-methylbutanoate; (2R,3S)-3-Isopropylmalate; (S)-2-Aceto-2-hydroxybutanoate; (R)-2,3-Dihydroxy-3-methylpentanoate; (S)-2-Acetolactate; D-erythro-3-Methylmalate; (R)-3-Hydroxy-3-methyl-2-oxopentanoate

[Related pathways]
Glycine, serine and threonine metabolism; Valine, leucine and isoleucine degradation; Pyruvate metabolism
